Protein ubiquitination in Thalictrum thalictroides

Class: Protein modification. Proteins placed by automatic annotation (unreviewed entries).

Member: fructose-bisphosphate aldolase (EC 4.1.2.13). Genes: FRX31_017158 (A0A7J6W769)
  beta-D-fructose 1,6-bisphosphate = D-glyceraldehyde 3-phosphate + dihydroxyacetone phosphate [RHEA:14729]
Member: peptidylprolyl isomerase (EC 5.2.1.8). Genes: FRX31_021532 (A0A7J6VUV4)
  [protein]-peptidylproline (omega=180) = [protein]-peptidylproline (omega=0) [RHEA:16237]
Member: non-specific serine/threonine protein kinase (EC 2.7.11.1). Genes: FRX31_012528 (A0A7J6WKG8)
  L-seryl-[protein] + ATP = O-phospho-L-seryl-[protein] + ADP + H(+) [RHEA:17989]
  L-threonyl-[protein] + ATP = O-phospho-L-threonyl-[protein] + ADP + H(+) [RHEA:46608]
Other members. Genes: A0A126WYK2, FRX31_034783 (A0A7J6USV6), FRX31_034055 (A0A7J6UV49), FRX31_033593 (A0A7J6UW84), FRX31_033054 (A0A7J6UXM2), FRX31_032943 (A0A7J6UXX0), FRX31_032337 (A0A7J6UZH0), FRX31_032728 (A0A7J6V089), FRX31_031629 (A0A7J6V1U9), FRX31_031539 (A0A7J6V202), FRX31_031610 (A0A7J6V3T3), FRX31_030539 (A0A7J6V626), FRX31_030254 (A0A7J6V640), FRX31_029807 (A0A7J6V6H4), FRX31_030169 (A0A7J6V7T7), FRX31_029497 (A0A7J6V8C0), FRX31_029356 (A0A7J6V8F2), FRX31_029042 (A0A7J6V9B7), FRX31_029421 (A0A7J6V9D5), FRX31_029197 (A0A7J6VAL4), FRX31_028034 (A0A7J6VBB9), FRX31_028869 (A0A7J6VBJ5), FRX31_028459 (A0A7J6VC62), FRX31_028151 (A0A7J6VDF7), FRX31_027550 (A0A7J6VE18), FRX31_027053 (A0A7J6VGE8), FRX31_025709 (A0A7J6VHX0), FRX31_026221 (A0A7J6VIQ7), FRX31_025621 (A0A7J6VKC9), FRX31_024830 (A0A7J6VKD3), FRX31_025145 (A0A7J6VKY3), FRX31_024997 (A0A7J6VMN4), FRX31_024048 (A0A7J6VNP2), FRX31_024418 (A0A7J6VP77), FRX31_024391 (A0A7J6VPC4), FRX31_023290 (A0A7J6VQH7), FRX31_022835 (A0A7J6VRS5), FRX31_023064 (A0A7J6VRZ9), FRX31_022179 (A0A7J6VT20), FRX31_022058 (A0A7J6VTE0), FRX31_022224 (A0A7J6VTY8), FRX31_021829 (A0A7J6VU23), FRX31_021779 (A0A7J6VU67), FRX31_022655 (A0A7J6VU69), FRX31_022214 (A0A7J6VVJ3), FRX31_021200 (A0A7J6VVT5), FRX31_021467 (A0A7J6VVU1), FRX31_021486 (A0A7J6VWE4), FRX31_020928 (A0A7J6VXT8), FRX31_021243 (A0A7J6VYB6), FRX31_019617 (A0A7J6W0A3), FRX31_019607 (A0A7J6W0B3), FRX31_019608 (A0A7J6W3B2), FRX31_019426 (A0A7J6W3T2), FRX31_019191 (A0A7J6W3Z0), FRX31_019348 (A0A7J6W413), FRX31_018593 (A0A7J6W5K5), FRX31_018196 (A0A7J6W5Z9), FRX31_016344 (A0A7J6W9G7), FRX31_016166 (A0A7J6W9Y5), FRX31_015522 (A0A7J6WC41), FRX31_015045 (A0A7J6WDB0), FRX31_014785 (A0A7J6WE17), FRX31_014631 (A0A7J6WEB3), FRX31_015892 (A0A7J6WED5), FRX31_015085 (A0A7J6WEP5), FRX31_014796 (A0A7J6WFJ0), FRX31_014726 (A0A7J6WFP8), FRX31_014772 (A0A7J6WGU3), FRX31_014216 (A0A7J6WH15), FRX31_013587 (A0A7J6WHB0), FRX31_013492 (A0A7J6WHK1), FRX31_013329 (A0A7J6WI41), FRX31_013694 (A0A7J6WIG0), FRX31_013940 (A0A7J6WIP4), FRX31_013554 (A0A7J6WIU3), FRX31_013853 (A0A7J6WIW4), FRX31_013525 (A0A7J6WIX0), FRX31_013542 (A0A7J6WIZ5), FRX31_013088 (A0A7J6WLL6), FRX31_012105 (A0A7J6WLR3), FRX31_011508 (A0A7J6WND9), FRX31_011509 (A0A7J6WR16), FRX31_011437 (A0A7J6WR81), FRX31_010433 (A0A7J6WRH0), FRX31_011319 (A0A7J6WSK8), FRX31_010517 (A0A7J6WSS8), FRX31_009897 (A0A7J6WSY7), FRX31_009891 (A0A7J6WSZ9), FRX31_009699 (A0A7J6WTI4), FRX31_010100 (A0A7J6WUB1), FRX31_010347 (A0A7J6WVF2), FRX31_009017 (A0A7J6WVF9), FRX31_009493 (A0A7J6WWL0), FRX31_009318 (A0A7J6WX33), FRX31_008829 (A0A7J6WXF2), FRX31_008626 (A0A7J6WXJ9), FRX31_008073 (A0A7J6WY13), FRX31_008445 (A0A7J6WYH5), FRX31_007905 (A0A7J6WYJ3), FRX31_007903 (A0A7J6WYJ5), FRX31_008728 (A0A7J6WYN8), FRX31_008999 (A0A7J6WZ65), FRX31_007901 (A0A7J6X0F2), FRX31_007902 (A0A7J6X158), FRX31_008253 (A0A7J6X177), FRX31_007904 (A0A7J6X1B4), FRX31_008191 (A0A7J6X1E0), FRX31_006838 (A0A7J6X1M3), FRX31_007360 (A0A7J6X1U5), FRX31_006704 (A0A7J6X1V9), FRX31_006621 (A0A7J6X250), FRX31_006574 (A0A7J6X274), FRX31_007906 (A0A7J6X2A3), FRX31_006019 (A0A7J6X406), FRX31_006244 (A0A7J6X449), FRX31_005702 (A0A7J6X4N6), FRX31_007051 (A0A7J6X4S6), FRX31_005852 (A0A7J6X7M2), FRX31_005972 (A0A7J6X7W9), FRX31_005629 (A0A7J6X8A0), FRX31_005268 (A0A7J6X8F9), FRX31_004289 (A0A7J6X9I2), FRX31_004708 (A0A7J6X9V8), FRX31_004668 (A0A7J6XAA1), FRX31_004010 (A0A7J6XAC8), FRX31_004959 (A0A7J6XAH8), FRX31_003312 (A0A7J6XBD2), FRX31_004593 (A0A7J6XBJ6), FRX31_003996 (A0A7J6XBS6), FRX31_002892 (A0A7J6XCL2), FRX31_002841 (A0A7J6XCQ8), FRX31_002698 (A0A7J6XD95), FRX31_002597 (A0A7J6XDI8), FRX31_002568 (A0A7J6XDL6), FRX31_003429 (A0A7J6XDP2), FRX31_002615 (A0A7J6XE22), FRX31_002937 (A0A7J6XEX5), FRX31_003349 (A0A7J6XFB4), FRX31_002773 (A0A7J6XFI1)
